One subsystem of EMBL GEMs Lactobacillus bombicola R 53102, a genome-scale metabolic model of Lactobacillus bombicola R 53102: 3 reactions and 2 genes.
The model file names no subsystems; reactions are grouped by the subsystem or pathway that their identifiers have in BiGG, VMH, KEGG or MetaCyc, so a group may be only a fragment of its pathway.

1. DCMP deaminase, EC 3.5.4.12
   DCMP + H+ + H2O ⇌ DUMP + Ammonium  (cytosol)
   Genes: WP_090092455.1

2. ITP:cytidine 5'-phosphotransferase, EC 2.7.1.48
   Cytidine + ITP → CMP + H+ + IDP  (cytosol)
   Genes: WP_090093407.1

3. Uridine kinase (ITP:Uridine), EC 2.7.1.48
   ITP + Uridine → H+ + IDP + UMP  (cytosol)
   Genes: WP_090093407.1

Subsystem: Pyrimidine metabolism